Fatty acid beta-oxidation in Paraglaciecola hydrolytica

Class: Lipid metabolism. Proteins placed by automatic annotation (unreviewed entries).

Member: long-chain-acyl-CoA dehydrogenase (EC 1.3.8.8); medium-chain acyl-CoA dehydrogenase (EC 1.3.8.7). Genes: AX660_18975 (A0A148KMU4)
  a long-chain 2,3-saturated fatty acyl-CoA + oxidized [electron-transfer flavoprotein] + H(+) = a long-chain (2E)-enoyl-CoA + reduced [electron-transfer flavoprotein] [RHEA:17721]
  a medium-chain 2,3-saturated fatty acyl-CoA + oxidized [electron-transfer flavoprotein] + H(+) = a medium-chain (2E)-enoyl-CoA + reduced [electron-transfer flavoprotein] [RHEA:14477]
Member: acetyl-CoA C-acyltransferase (EC 2.3.1.16). Genes: fadA (AX660_07610, A0A136A3R6), fadI (AX660_08030, A0A136A401)
  an acyl-CoA + acetyl-CoA = a 3-oxoacyl-CoA + CoA [RHEA:21564]
Member: 3-hydroxyacyl-CoA dehydrogenase (EC 1.1.1.35). Genes: AX660_11025 (A0A136A0M9), fadB (AX660_07605, A0A136A3S8)
  a (3S)-3-hydroxyacyl-CoA + NAD(+) = a 3-oxoacyl-CoA + NADH + H(+) [RHEA:22432]
Other members. Genes: AX660_19900 (A0A148KNI8)
